Carbohydrate-active enzymes of one genome, by CAZy family (locus or protein name [GenBank protein]).
Glycoside Hydrolases (GH) in 15 proteins; GlycosylTransferases (GT) in 36 proteins; Carbohydrate Esterases (CE) in 3 proteins; Carbohydrate-Binding Modules (CBM) in 3 proteins

GH3 (1): ABRZ10_08895 (NagZ) [XDJ76289.1]
GH23 (2): ABRZ10_02460 [XDJ77689.1]; ABRZ10_12090 [XDJ76869.1]
GH23+CBM50+CBM50 (1): ABRZ10_00685 [XDJ77373.1]
GH31 (1): ABRZ10_01515 [XDJ77524.1]
GH73 (1): ABRZ10_04880 (FlgJ) [XDJ78134.1]
GH102 (1): ABRZ10_00955 [XDJ77425.1]
GH103 (1): ABRZ10_08975 (MltB) [XDJ76305.1]
GHnc (6): ABRZ10_03480 [XDJ77883.1]; ABRZ10_06865 (fragment) [XDJ78503.1]; ABRZ10_05440 (fragment) [XDJ78238.1]; ABRZ10_06920 [XDJ78514.1]; ABRZ10_11555 [XDJ76769.1]; ABRZ10_05925 (MltG) [XDJ78331.1]
GT2 (6): ABRZ10_00095 [XDJ77264.1]; ABRZ10_02840 [XDJ77760.1]; ABRZ10_00765 (PgaC) [XDJ77387.1]; ABRZ10_02235 [XDJ77649.1]; ABRZ10_06335 [XDJ78408.1]; ABRZ10_04380 [XDJ78050.1]
GT2+GTnc (1): ABRZ10_06350 [XDJ78411.1]
GT4 (13): ABRZ10_00100 [XDJ77265.1]; ABRZ10_00055 [XDJ77256.1]; ABRZ10_00035 [XDJ77252.1]; ABRZ10_12355 [XDJ76920.1]; ABRZ10_01690 [XDJ78567.1]; ABRZ10_01695 [XDJ77554.1]; ABRZ10_01705 [XDJ78568.1]; ABRZ10_00090 [XDJ77263.1]; ABRZ10_00020 [XDJ77249.1]; ABRZ10_04370 [XDJ78048.1]; ABRZ10_04390 [XDJ78052.1]; ABRZ10_00040 [XDJ77253.1]; ABRZ10_04395 [XDJ78053.1]
GT9 (3): ABRZ10_03530 [XDJ77891.1]; ABRZ10_04405 (fragment) [XDJ78589.1]; ABRZ10_12345 (WaaC) [XDJ76918.1]
GT19 (1): ABRZ10_05855 (LpxB) [XDJ78317.1]
GT25 (1): ABRZ10_04365 [XDJ78047.1]
GT28 (1): ABRZ10_01435 (MurG) [XDJ77508.1]
GT30 (1): ABRZ10_12340 [XDJ76917.1]
GT51 (2): ABRZ10_12540 [XDJ76953.1]; ABRZ10_00500 (MtgA) [XDJ77338.1]
GT104 (1): ABRZ10_03705 (EarP) [XDJ78583.1]
GT107+GT107 (1): ABRZ10_08390 [XDJ76202.1]
GT119 (2): ABRZ10_00345 (RodA) [XDJ77308.1]; ABRZ10_01430 (FtsW) [XDJ77507.1]
GT121 (1): ABRZ10_13950 [XDJ77223.1]
GTnc (1): ABRZ10_14070 (PseG) [XDJ77246.1]
CE4 (1): ABRZ10_08225 (PuuE) [XDJ76171.1]
CE4+GH153 (1): ABRZ10_00770 (PgaB) [XDJ77388.1]
CE11 (1): ABRZ10_01465 (LpxC) [XDJ77514.1]
CBM50 (2): ABRZ10_03815 [XDJ77945.1]; ABRZ10_07755 [XDJ76089.1]

This is Castellaniella ginsengisoli 143769.